Sphingolipid biosynthesis in Citrus clementina

Organism: Citrus clementina. PlantSEED functional roles with their genes and reactions; genes were assigned by protein similarity to curated Arabidopsis enzymes.

Serine palmitoyltransferase (EC 2.3.1.50)
  genes: Ciclev10015046m, Ciclev10017847m
  L-Serine + H+ + Palmitoyl-CoA <=> CoA + CO2 + 3-Dehydrosphinganine
3-dehydrosphinganine reductase (EC 1.1.1.102)
  genes: Ciclev10005413m
  NADP + Sphinganine <=> NADPH + H+ + 3-Dehydrosphinganine
Sphinganine kinase (EC 2.7.1.91)
  genes: Ciclev10015071m
  ATP + Sphinganine <=> ADP + H+ + Sphinganine 1-phosphate
Sphinganine C(4)-monooxygenase (EC 1.14.13.169)
  genes: Ciclev10033335m, Ciclev10027564m, Ciclev10017957m, Ciclev10033828m, Ciclev10002220m, Ciclev10032432m
  NADPH + O2 + H+ + Sphinganine => H2O + NADP + Phytosphingosine
Dihydrosphingosine delta-4 desaturase (EC 1.14.99.-)
  genes: Ciclev10015896m
  Glucosyl-Ceramides <=> 2 H+ + Glucosyl-Cermaides
Inositol-phosphorylceramide synthase (EC 2.7.8.-)
  genes: Ciclev10012250m, Ciclev10028991m
  L-1-phosphatidyl-inositols + Plant-Ceramides-I <=> 1,2-Diacyl-sn-glycerol + Inositolphosphoryl-Ceramides
Monooxygenase
  genes: Ciclev10025675m, Ciclev10025686m, Ciclev10027391m
  Plant-Ceramides-I <=> Plant-Ceramides-II
Delta-8-sphingolipid desaturase (EC 1.14.19.4)
  genes: Ciclev10010195m, Ciclev10020141m
  Plant-Ceramides-III <=> 2 H+ + Plant-Ceramides-IV
Ceramide kinase (EC 2.7.1.138)
  genes: Ciclev10004561m
  ATP + Plant-Ceramides-I <=> ADP + H+ + Plant-Ceramide-Phosphate

Class: Lipids

MetaCyc pathways covered: sphingolipid biosynthesis (plants)